Organism: Plasmodium yoelii yoelii. Proteins placed by automatic annotation (unreviewed entries).

Sub-pathway: 4-methyl-5-(2-phosphoethyl)-thiazole from 5-(2-hydroxyethyl)-4-methylthiazole
Step 1 of 1: hydroxyethylthiazole kinase (EC 2.7.1.50). Genes: PY04023 (Q7RHG4)
  5-(2-hydroxyethyl)-4-methylthiazole + ATP = 4-methyl-5-(2-phosphooxyethyl)-thiazole + ADP + H(+) [RHEA:24212]

Pathway: thiamine diphosphate biosynthesis (cofactor biosynthesis) in Plasmodium yoelii yoelii.
